Organism: Flavobacterium chungangense. Proteins placed by automatic annotation (unreviewed entries).

Sub-pathway: pyridoxine 5'-phosphate from D-erythrose 4-phosphate
Step 3 of 5: phosphoserine transaminase (EC 2.6.1.52). Genes: serC (FLACHUCJ7_02466, A0A6V6Z1J2)
  4-(phosphooxy)-L-threonine + 2-oxoglutarate = (R)-3-hydroxy-2-oxo-4-phosphooxybutanoate + L-glutamate [RHEA:16573]
  O-phospho-L-serine + 2-oxoglutarate = 3-phosphooxypyruvate + L-glutamate [RHEA:14329]
Step 5 of 5: pyridoxine 5'-phosphate synthase (EC 2.6.99.2). Genes: pdxJ (FLACHUCJ7_02682, A0A6V6Z3T2)
  3-amino-2-oxopropyl phosphate + 1-deoxy-D-xylulose 5-phosphate = pyridoxine 5'-phosphate + phosphate + 2 H2O + H(+) [RHEA:15265]

Pathway: pyridoxine 5'-phosphate biosynthesis (cofactor biosynthesis) in Flavobacterium chungangense.
